Pyridoxine 5'-phosphate biosynthesis in Leiothrix lutea

Class: Cofactor biosynthesis. Proteins placed by automatic annotation (unreviewed entries).

Sub-pathway: pyridoxine 5'-phosphate from D-erythrose 4-phosphate
Step 3 of 5: phosphoserine transaminase (EC 2.6.1.52). Genes: Psat1 (LEILUT_R08240, A0A7L2A0Z4)
  O-phospho-L-serine + 2-oxoglutarate = 3-phosphooxypyruvate + L-glutamate [RHEA:14329]
